Pathway: Glutathione metabolism - Haemophilus parainfluenzae
KEGG pathway hpr00480
Organism: Haemophilus parainfluenzae (Prokaryotes > Bacteria > other Gammaproteobacteria > Haemophilus)
Genes are placed on KEGG's reference pathway by orthology. The organism may not use every step.
Class: Metabolism > Metabolism of other amino acids

Reactions
- 5-Oxoproline => L-Glutamate. ATP + 5-Oxoproline + 2 H2O <=> ADP + Orthophosphate + L-Glutamate (R00251, EC 3.5.2.9). Catalysed by 5-oxoprolinase (ATP-hydrolysing) subunit A: PARA_18280; 5-oxoprolinase (ATP-hydrolysing) subunit B: PARA_18300; 5-oxoprolinase (ATP-hydrolysing) subunit C: PARA_18290.
